A KEGG organism pathway
Organism: Penaeus chinensis (fleshy prawn) (Eukaryotes > Animals > other Arthropods > Crustaceans)
Projected from a reference pathway through KEGG orthologs, so not all of it need apply to this organism.

Interactions and regulation (reference wiring, genes placed by orthology)
* The complex of Dhc64C/btv/sw + Rab7 binds the complex of 125024677 [TUBA] group (125024677 [TUBA], 125026194 [TUBA], 125026460 [TUBA], 125028021 [TUBA], 125029087 [TUBA], 125030340 [TUBA], 125031135 [TUBA], 125031887 [TUBA], 125035135 [TUBA], 125035334 [TUBA], 125037299 [TUBA], 125041668 [TUBA], 125041756 [TUBA]) + 125029510 [TUBB] group (125029510 [TUBB], 125030539 [TUBB], 125032414 [TUBB], 125038921 [TUBB], 125039585 [TUBB], 125040520 [TUBB], 125047030 [TUBB]).
* 125024677 [TUBA] group binds 125029510 [TUBB] group.

Genes
* 125035046: syntaxin-7-like [K13813]
* 125032954: actin, cytoplasmic A3-like [K05692]
* 125034430: actin-5C [K05692]
* 125039822: actin-57B-like [K05692]
* 125039830: actin-57B-like [K05692]
* 125039831: actin, muscle-like [K05692]
* 125039874: actin-57B-like [K05692]
* 125039875: actin, muscle-like isoform X1 [K05692]
* 125039921: actin, muscle-like [K05692]
* 125039938: actin, muscle-like [K05692]
* 125039945: actin, muscle-like [K05692]
* 125039947: actin-like [K05692]
* 125039956: actin-3, muscle-specific-like [K05692]
* 125040019: actin-85C-like [K05692]
* 125040021: actin-3, muscle-specific-like [K05692]
* 125040033: actin, muscle-like [K05692]
* 125040034: actin, muscle-like [K05692]
* 125040035: actin, muscle-like [K05692]
* 125040039: actin-5, muscle-specific-like [K05692]
* 125040049: actin, muscle-like [K05692]
* 125040055: actin-2-like [K05692]
* 125040071: actin-like [K05692]
* 125040073: actin-like [K05692]
* 125040074: actin, muscle-like [K05692]
* 125040094: actin-2, muscle-specific-like [K05692]
* 125040095: actin-2, muscle-specific-like [K05692]
* 125040209: actin, muscle-type A2-like [K05692]
* 125040210: actin, muscle-like [K05692]
* 125040211: actin-2, muscle-specific-like [K05692]
* 125040217: actin-like [K05692]
* 125040233: actin-like [K05692]
* 125040235: actin, muscle-like [K05692]
* 125040236: actin-2, muscle-specific-like isoform X1 [K05692]
* 125040265: actin, muscle-like [K05692]
* shi (125026020): dynamin-like isoform X1 [K01528; EC 3.6.5.5]
* Syx18 (125047520): syntaxin-18-like [K08492]
* 125048242: vesicle-trafficking protein SEC22b-B-like isoform X1 [K08517]
* 125035276: phosphatidylinositol 4,5-bisphosphate 3-kinase catalytic subunit alpha isoform-like [K00922; EC 2.7.1.153]
* Pi3K92E (125036478): phosphatidylinositol 4,5-bisphosphate 3-kinase catalytic subunit delta isoform-like isoform X1 [K00922; EC 2.7.1.153]
* Pi3K21B (125038179): phosphatidylinositol 3-kinase regulatory subunit alpha-like isoform X1 [K02649]
* Gapvd1 (125046562): GTPase-activating protein and VPS9 domain-containing protein 1-like isoform X1 [K27566]
* 125042666: rab5 GDP/GTP exchange factor-like [K20131]
* Rab5 (125029993): ras-related protein Rab-5B-like [K07888]
* 125040047: early endosome antigen 1-like isoform X1 [K12478]
* Hrs (125030341): hepatocyte growth factor-regulated tyrosine kinase substrate-like isoform X1 [K12182]
* 125025958: V-type proton ATPase catalytic subunit A-like [K02145; EC 7.1.2.2]
* Vha55 (125033205): V-type proton ATPase subunit B [K02147]
* 125031179: V-type proton ATPase subunit D-like [K02149]
* Vha26 (125032528): V-type proton ATPase subunit E-like [K02150]
* Vha14-1 (125048230): V-type proton ATPase subunit F-like [K02151]
* Vha13 (125026429): V-type proton ATPase subunit G-like [K02152]
* 125033978: V-type proton ATPase subunit e 2-like [K02153]
* 125048264: V-type proton ATPase subunit e 2-like [K02153]
* 125025929: V-type proton ATPase 116 kDa subunit a 1-like isoform X1 [K02154]
* 125027021: V-type proton ATPase 116 kDa subunit a 1-like isoform X1 [K02154]
* VhaAC39-1 (125030653): V-type proton ATPase subunit d 1-like [K02146]
* VhaSFD (125039111): V-type proton ATPase subunit H-like [K02144]
* 125025644: V-type proton ATPase 16 kDa proteolipid subunit c-like [K02155]
* 125034289: V-type proton ATPase 16 kDa proteolipid subunit c [K02155]
* 125032496: V-type proton ATPase 21 kDa proteolipid subunit c''-like [K03661]
* VhaAC45 (125032752): V-type proton ATPase subunit S1-like [K03662]
* Mon1 (125040870): vacuolar fusion protein MON1 homolog A-like [K20195]
* Ccz1 (125032543): vacuolar fusion protein CCZ1 homolog isoform X1 [K27045]
* Rab7 (125048252): ras-related protein Rab-7a [K07897; EC 3.6.5.2]
* 125032795: oxysterol-binding protein-related protein 1-like isoform X1 [K20174]
* Dhc64C (125033178): LOW QUALITY PROTEIN: dynein heavy chain, cytoplasmic-like [K10413]
* btv (125041166): cytoplasmic dynein 2 heavy chain 1-like [K10414]
* sw (125047057): cytoplasmic dynein 1 intermediate chain 2-like isoform X1 [K10415]
* 125035424: cytoplasmic dynein 2 light intermediate chain 1-like [K10417]
* 125026173: dynein light chain 1, cytoplasmic isoform X1 [K10418]
* robl (125029612): dynein light chain roadblock-type 2-like [K10419]
* Dlc90F (125032471): dynein light chain Tctex-type 1-like [K10420]
* DCTN1-p150 (125026674): dynactin subunit 1-like isoform X1 [K04648]
* DCTN2-p50 (125044964): dynactin subunit 2-like [K10424]
* DCTN3-p24 (125035266): uncharacterized protein LOC125035266 [K10425]
* DCTN4-p62 (125028060): dynactin subunit 4-like isoform X1 [K10426]
* DCTN5-p25 (125035848): dynactin subunit 5-like [K10427]
* DCTN6-p27 (125028025): dynactin subunit 6-like [K10428]
* Arp1 (125034540): alpha-centractin-like [K16575]
* Arp10 (125028996): actin-related protein 10-like [K16576]
* 125024677: tubulin alpha-8 chain-like [K07374]
* 125026194: tubulin alpha-3 chain-like [K07374]
* 125026460: tubulin alpha-1A chain-like [K07374]
* 125028021: tubulin alpha-1 chain-like [K07374]
* 125029087: tubulin alpha-1A chain [K07374]
* 125030340: tubulin alpha-8 chain-like [K07374]
* 125031135: tubulin alpha-1 chain-like isoform X1 [K07374]
* 125031887: tubulin alpha-3 chain-like isoform X1 [K07374]
* 125035135: tubulin alpha-1D chain [K07374]
* 125035334: tubulin alpha chain-like [K07374]
* 125037299: tubulin alpha-2/alpha-4 chain-like [K07374]
* 125041668: tubulin alpha-3 chain [K07374]
* 125041756: tubulin alpha-1 chain [K07374]
* 125029510: tubulin beta chain [K07375]
* 125030539: tubulin beta-2 chain isoform X1 [K07375]
* 125032414: tubulin beta chain-like isoform X1 [K07375]
* 125038921: tubulin beta-1 chain [K07375]
* 125039585: tubulin beta chain-like isoform X1 [K07375]
* 125040520: tubulin beta chain-like [K07375]
* 125047030: tubulin beta chain-like [K07375]
* 125037491: vam6/Vps39-like protein [K20183]
* Vps11 (125035339): vacuolar protein sorting-associated protein 11 homolog isoform X1 [K20179]
* lt (125039651): vacuolar protein sorting-associated protein 41 homolog isoform X1 [K20184]
* Vps16A (125030930): vacuolar protein sorting-associated protein 16 homolog [K20180]
* dor (125038894): vacuolar protein sorting-associated protein 18 homolog [K20181]
* car (125046630): vacuolar protein sorting-associated protein 33A-like [K20182]
* 125044914: platelet glycoprotein Ib alpha chain-like [K06528]
* fab1 (125046041): 1-phosphatidylinositol 3-phosphate 5-kinase-like isoform X1 [K00921; EC 2.7.1.150]
* 125034583: cation-dependent mannose-6-phosphate receptor-like [K10089]
* 125041632: cation-dependent mannose-6-phosphate receptor-like [K10089]
* Nos (125024535): LOW QUALITY PROTEIN: nitric oxide synthase-like protein [K13240; EC 1.14.13.39]
* 125035227: nitric oxide synthase, salivary gland-like [K13240; EC 1.14.13.39]
* 125042957: procathepsin L-like [K01365; EC 3.4.22.15]
* 125043216: procathepsin L-like [K01365; EC 3.4.22.15]
* 125043304: procathepsin L-like [K01365; EC 3.4.22.15]
* 125043306: procathepsin L-like isoform X1 [K01365; EC 3.4.22.15]
* 125031327: lysosomal aspartic protease-like [K01379; EC 3.4.23.5]
* 125036249: cathepsin D-like [K01379; EC 3.4.23.5]
* 125037789: lysosomal aspartic protease-like [K01379; EC 3.4.23.5]
* 125037834: lysosomal aspartic protease-like [K01379; EC 3.4.23.5]
* 125039082: protein transport protein Sec61 subunit alpha-like 1 isoform X1 [K10956]
* 125039169: LOW QUALITY PROTEIN: protein transport protein Sec61 subunit alpha-like 1 [K10956]
* Sec61beta (125046570): protein transport protein Sec61 subunit beta-like [K09481]
* 125030359: calreticulin-like [K08057]
* 125038127: calnexin-like [K08054]
* 125025649: integrin alpha pat-2-like isoform X1 [K06487]
* 125033322: integrin alpha-5-like isoform X1 [K06487]
* 125025789: integrin alpha-5-like [K06484]
* 125031038: integrin beta-PS-like [K05719]
* mys (125032104): integrin beta-PS-like [K05719]
* 125032368: kielin/chordin-like protein [K05719]
* 125032451: integrin beta-PS-like isoform X1 [K05719]
* Tsp (125026157): cartilage oligomeric matrix protein-like isoform X1 [K04659]
* 125035140: thrombospondin-1-like [K04659]
* 125042315: LOW QUALITY PROTEIN: cartilage oligomeric matrix protein-like [K04659]
* 125042510: cartilage oligomeric matrix protein-like [K04659]
* 125042511: cartilage oligomeric matrix protein-like [K04659]
* 125042739: LOW QUALITY PROTEIN: cartilage oligomeric matrix protein-like [K04659]
* 125044561: cartilage oligomeric matrix protein-like [K04659]
* 125046458: cartilage oligomeric matrix protein-like [K04659]
* 125046798: cartilage oligomeric matrix protein-like [K04659]
* 125046813: thrombospondin-4-like [K04659]
* 125047896: macrophage mannose receptor 1-like [K06560]
* Mtl (125024881): ras-related C3 botulinum toxin substrate 1-like [K04392]
* 125042343: ras-related C3 botulinum toxin substrate 1-like [K04392]
* 125045452: ras-related C3 botulinum toxin substrate 1 [K04392]
* Rubicon (125043228): run domain Beclin-1-interacting and cysteine-rich domain-containing protein-like isoform X1 [K19330]
* Atg6 (125039134): beclin-1-like protein [K08334]
* Uvrag (125031452): uncharacterized protein LOC125031452 isoform X1 [K21249]
* Vps15 (125046127): phosphoinositide 3-kinase regulatory subunit 4-like [K08333; EC 2.7.11.1]
* Atg8a (125042574): gamma-aminobutyric acid receptor-associated protein [K08341]
* 125047909: gamma-aminobutyric acid receptor-associated protein-like 1 [K08341]
* 125046396: microtubule-associated proteins 1A/1B light chain 3A-like [K10435]
* Atg4b (125033004): cysteine protease ATG4D-like [K08342; EC 3.4.22.-]
* Atg4a (125047743): cysteine protease ATG4B-like isoform X1 [K08342; EC 3.4.22.-]
* Atg5 (125047653): autophagy protein 5-like [K08339]
* Atg12 (125041823): autophagy protein 12-like [K08336]
* Atg16 (125044282): autophagy-related protein 16-like [K17890]
* Atg7 (125046156): ubiquitin-like modifier-activating enzyme ATG7 [K08337]
* Atg3 (125036151): ubiquitin-like-conjugating enzyme ATG3 [K08343]
* 125029019: syntaxin-1A-like isoform X1 [K13502]
* 125029762: ras-related protein Rab-27A-like [K07885]
* 125035054: vesicle-associated membrane protein 3-like [K13504]
* 125041777: vesicle-associated membrane protein 2-like isoform X1 [K13504]
* 125037450: voltage-gated hydrogen channel 1-like [K22644]
* 125038714: voltage-gated hydrogen channel 1-like [K22644]
* 125046090: lysozyme C [K13915; EC 3.2.1.17]
* 125046166: lysozyme C-like isoform X1 [K13915; EC 3.2.1.17]
* 125027109: CD63 antigen-like [K06497]
* 125030806: CD63 antigen-like [K06497]
* 125035176: tetraspanin-3-like [K06497]
* 125024508: ficolin-1-A-like [K10104]
* 125036223: ficolin-2-like [K10104]
* 125038131: techylectin-5B-like [K10104]
* 125041871: techylectin-5B-like [K10104]
* 125042245: ficolin-2-like [K10104]
* 125046633: techylectin-5A-like [K10104]
* 125046652: techylectin-5A-like [K10104]
* 125026926: aminopeptidase N-like [K11140; EC 3.4.11.2]
* 125026927: aminopeptidase N-like [K11140; EC 3.4.11.2]
* 125026929: aminopeptidase N-like [K11140; EC 3.4.11.2]
* 125026930: LOW QUALITY PROTEIN: aminopeptidase Ey-like [K11140; EC 3.4.11.2]
* 125026931: aminopeptidase N-like [K11140; EC 3.4.11.2]
* 125026932: aminopeptidase N-like [K11140; EC 3.4.11.2]
* 125026933: aminopeptidase N-like [K11140; EC 3.4.11.2]
* 125026934: aminopeptidase N-like [K11140; EC 3.4.11.2]
* 125027006: aminopeptidase N-like isoform X1 [K11140; EC 3.4.11.2]
* 125027124: aminopeptidase N-like [K11140; EC 3.4.11.2]
* 125027125: aminopeptidase N-like [K11140; EC 3.4.11.2]
* 125027250: aminopeptidase N-like [K11140; EC 3.4.11.2]
* 125027291: aminopeptidase N-like [K11140; EC 3.4.11.2]
* 125027633: aminopeptidase N-like isoform X1 [K11140; EC 3.4.11.2]
* 125034515: aminopeptidase N-like isoform X1 [K11140; EC 3.4.11.2]
* 125034744: aminopeptidase N-like [K11140; EC 3.4.11.2]
* 125039839: aminopeptidase N-like [K11140; EC 3.4.11.2]
* 125041630: aminopeptidase Ey-like [K11140; EC 3.4.11.2]
* 125032970: alkaline phosphatase-like [K01077; EC 3.1.3.1]
* 125034326: alkaline phosphatase-like [K01077; EC 3.1.3.1]
* 125034860: alkaline phosphatase-like [K01077; EC 3.1.3.1]
* 125035263: alkaline phosphatase-like [K01077; EC 3.1.3.1]
* 125035757: alkaline phosphatase-like [K01077; EC 3.1.3.1]
* 125036499: LOW QUALITY PROTEIN: alkaline phosphatase-like [K01077; EC 3.1.3.1]
* 125043861: alkaline phosphatase-like isoform X1 [K01077; EC 3.1.3.1]

The pathway described above: Phagosome - Penaeus chinensis (fleshy prawn)
KEGG pathway pchn04145
Class: Cellular Processes > Transport and catabolism
